GMP biosynthesis in Flavobacterium johnsoniae

Class: Purine metabolism. Proteins placed by automatic annotation (unreviewed entries).

Sub-pathway: GMP from XMP (L-Gln route)
Step 1 of 1: GMP synthase (glutamine-hydrolyzing) (EC 6.3.5.2). Genes: guaA (BKM63_12790, A0A1J7CIL0)
  XMP + L-glutamine + ATP + H2O = GMP + L-glutamate + AMP + diphosphate + 2 H(+) [RHEA:11680]
